Riboflavin metabolism in Meiothermus chliarophilus DSM 9957
Subsystem of EMBL GEMs Meiothermus chliarophilus DSM 9957, a genome-scale metabolic model of Meiothermus chliarophilus DSM 9957. It holds 3 reactions and 3 genes.
The model file names no subsystems; reactions are grouped by the subsystem or pathway that their identifiers have in BiGG, VMH, KEGG or MetaCyc, so a group may be only a fragment of its pathway.

reaction | equation | compartment | EC | gene rule | PMID
ACP1_FMN: ACP1 FMN | FMN + H2O -> Phosphate + Riboflavin | cytosol | 3.1.3.2 | WP_027894047.1 | -
GTPCII: GTP cyclohydrolase II | GTP + 3 H2O -> Formate + 2 H+ + Diphosphate + 2 5 Diamino 6 hydroxy 4 5 phosphoribosylamino pyrimidine | cytosol | - | WP_027891749.1 | -
DHPPDA: Diaminohydroxyphosphoribosylaminopyrimidine deaminase | H+ + H2O + 2 5 Diamino 6 hydroxy 4 5 phosphoribosylamino pyrimidine -> 5-Amino-6-(5'-phosphoribosylamino)uracil + Ammonium | cytosol | - | WP_027891747.1 | -

Genes: WP_027894047.1, WP_027891747.1, WP_027891749.1